A KEGG organism pathway
Organism: Thiohalobacter thiocyanaticus (Prokaryotes > Bacteria > other Gammaproteobacteria > Thiohalobacter)
Derived from the reference map by orthology, which does not show that the pathway is active here.

Genes:
FOKN1_2031: single-stranded-DNA-specific exonuclease RecJ [K07462; EC 3.1.-.-]
FOKN1_2679: single-strand DNA binding protein [K03111]
FOKN1_0194: DNA replication and repair protein RecF [K03629]
FOKN1_1071: DNA repair protein [K03584]
FOKN1_2391: recombination protein RecR [K06187]
FOKN1_2426: DNA strand exchange and recombination protein [K03553]
FOKN1_0365: DNA polymerase I [K02335; EC 2.7.7.7]
FOKN1_1091: Holliday junction resolvasome, DNA-binding subunit [K03550]
FOKN1_1092: Holliday junction resolvasome, helicase subunit [K03551; EC 5.6.2.4]
FOKN1_1090: Holliday junction resolvasome, endonuclease subunit [K01159; EC 3.1.21.10]
FOKN1_0209: transcriptional regulator [K03655; EC 5.6.2.4]
FOKN1_0047: ATP-dependent DNA helicase RecG [K03655; EC 5.6.2.4]
FOKN1_2061: DNA polymerase III subunit alpha [K02337; EC 2.7.7.7]
FOKN1_0195: DNA polymerase III subunit beta [K02338; EC 2.7.7.7]
FOKN1_2393: DNA polymerase III, subunits gamma and tau [K02343; EC 2.7.7.7]
FOKN1_0991: DNA polymerase III, delta subunit [K02340; EC 2.7.7.7]
FOKN1_1848: aminodeoxychorismate lyase [K02341; EC 2.7.7.7]
FOKN1_2259: DNA polymerase III subunit epsilon-like 3'-5'exonuclease [K02342; EC 2.7.7.7]
FOKN1_2347: DNA polymerase III subunit epsilon [K02342; EC 2.7.7.7]
FOKN1_2370: DNA polymerase III epsilon subunit [K02342; EC 2.7.7.7]
FOKN1_2586: DNA polymerase III subunit chi [K02339; EC 2.7.7.7]
FOKN1_0089: DNA helicase PriA [K04066; EC 5.6.2.4]
FOKN1_2485: primosomal replication protein N [K02686]

This pathway is Homologous recombination - Thiohalobacter thiocyanaticus.
KEGG pathway ttc03440
Class: Genetic Information Processing > Replication and repair

Homologous recombination (HR) is essential for the accurate repair of DNA double-strand breaks (DSBs), potentially lethal lesions. HR takes place in the late S-G2 phase of the cell cycle and involves the generation of a single-stranded region of DNA, followed by strand invasion, formation of a Holliday junction, DNA synthesis using the intact strand as a template, branch migration and resolution. It is investigated that RecA/Rad51 family proteins play a central role. The breast cancer susceptibility protein Brca2 and the RecQ helicase BLM (Bloom syndrome mutated) are tumor suppressors that maintain genome integrity, at least in part, through HR.
